Vibrio_splendidus_S52_bc47_testmultiplegenomes (TheMEMOLab/SalmonMicrobialGenomeAtlas_SMGA): Transport, extracellular (part 2 of 2)
Organism: Vibrio splendidus
138 reactions and 219 genes.

reaction | equation | compartment | EC | gene rule | PMID
MALTabc: maltose transport via ABC system | ATP [cytosol] + H2O [cytosol] + Maltose [extracellular space] => ADP [cytosol] + H+ [cytosol] + Maltose [cytosol] + phosphate [cytosol] | several | 3.6.3.19 | (Vibrio_splendidus_S52_bc47__testmultiplegenomes.RAST.CDS.4573 or Vibrio_splendidus_S52_bc47__testmultiplegenomes.RAST.CDS.3958 or Vibrio_splendidus_S52_bc47__testmultiplegenomes.RAST.CDS.4509) or (Vibrio_splendidus_S52_bc47__testmultiplegenomes.RAST.CDS.4157 or Vibrio_splendidus_S52_bc47__testmultiplegenomes.RAST.CDS.1700 or Vibrio_splendidus_S52_bc47__testmultiplegenomes.RAST.CDS.4290 or Vibrio_splendidus_S52_bc47__testmultiplegenomes.RAST.CDS.180) or (Vibrio_splendidus_S52_bc47__testmultiplegenomes.RAST.CDS.1761 or Vibrio_splendidus_S52_bc47__testmultiplegenomes.RAST.CDS.2186 or Vibrio_splendidus_S52_bc47__testmultiplegenomes.RAST.CDS.2185 or Vibrio_splendidus_S52_bc47__testmultiplegenomes.RAST.CDS.4505) or (Vibrio_splendidus_S52_bc47__testmultiplegenomes.RAST.CDS.4574 or Vibrio_splendidus_S52_bc47__testmultiplegenomes.RAST.CDS.3959) or (Vibrio_splendidus_S52_bc47__testmultiplegenomes.RAST.CDS.4158 or Vibrio_splendidus_S52_bc47__testmultiplegenomes.RAST.CDS.1699 or Vibrio_splendidus_S52_bc47__testmultiplegenomes.RAST.CDS.4291 or Vibrio_splendidus_S52_bc47__testmultiplegenomes.RAST.CDS.181) or (Vibrio_splendidus_S52_bc47__testmultiplegenomes.RAST.CDS.4572 or Vibrio_splendidus_S52_bc47__testmultiplegenomes.RAST.CDS.3961) or (Vibrio_splendidus_S52_bc47__testmultiplegenomes.RAST.CDS.4575 or Vibrio_splendidus_S52_bc47__testmultiplegenomes.RAST.CDS.3960) | -
MALTpts: maltose transport via PEP:Pyr PTS | Maltose [extracellular space] + Phosphoenolpyruvate [cytosol] => Maltose 6-phosphate [cytosol] + Pyruvate [cytosol] | several | - | (Vibrio_splendidus_S52_bc47__testmultiplegenomes.RAST.CDS.2185 or Vibrio_splendidus_S52_bc47__testmultiplegenomes.RAST.CDS.1761 or Vibrio_splendidus_S52_bc47__testmultiplegenomes.RAST.CDS.2186 or Vibrio_splendidus_S52_bc47__testmultiplegenomes.RAST.CDS.4505) or Vibrio_splendidus_S52_bc47__testmultiplegenomes.RAST.CDS.1854 | -
MALt2r: L-malate reversible transport via proton symport | H+ [extracellular space] + L-malate [extracellular space] <=> H+ [cytosol] + L-malate [cytosol] | several | - | Vibrio_splendidus_S52_bc47__testmultiplegenomes.RAST.CDS.4078 or Vibrio_splendidus_S52_bc47__testmultiplegenomes.RAST.CDS.1254 | -
MAN6Pt6_2: Mannose-6-phosphate transport via phosphate antiport | D-Mannose 6-phosphate [extracellular space] + 2 phosphate [cytosol] => D-Mannose 6-phosphate [cytosol] + 2 phosphate [extracellular space] | several | - | Vibrio_splendidus_S52_bc47__testmultiplegenomes.RAST.CDS.4182 | -
MANTRabc: mannotriose transport via ABC transporter | ATP [cytosol] + H2O [cytosol] + mannotriose (beta-1,4) [extracellular space] => ADP [cytosol] + H+ [cytosol] + mannotriose (beta-1,4) [cytosol] + phosphate [cytosol] | several | - | - | -
MANpts: D-mannose transport via PEP:Pyr PTS | D-Mannose [extracellular space] + Phosphoenolpyruvate [cytosol] => D-Mannose 6-phosphate [cytosol] + Pyruvate [cytosol] | several | - | Vibrio_splendidus_S52_bc47__testmultiplegenomes.RAST.CDS.1854 or Vibrio_splendidus_S52_bc47__testmultiplegenomes.RAST.CDS.4035 or Vibrio_splendidus_S52_bc47__testmultiplegenomes.RAST.CDS.4035 or Vibrio_splendidus_S52_bc47__testmultiplegenomes.RAST.CDS.4035 | -
MELIBt2r: Melibiose transport in via symport, reversible | H+ [extracellular space] + Melibiose [extracellular space] <=> H+ [cytosol] + Melibiose [cytosol] | several | - | Vibrio_splendidus_S52_bc47__testmultiplegenomes.RAST.CDS.4376 | -
METDabc: D-methionine transport via ABC system | ATP [cytosol] + H2O [cytosol] + D-Methionine [extracellular space] => ADP [cytosol] + H+ [cytosol] + D-Methionine [cytosol] + phosphate [cytosol] | several | - | Vibrio_splendidus_S52_bc47__testmultiplegenomes.RAST.CDS.1763 and (Vibrio_splendidus_S52_bc47__testmultiplegenomes.RAST.CDS.1762 or Vibrio_splendidus_S52_bc47__testmultiplegenomes.RAST.CDS.2886) | -
METSOX1abc: L-methionine S-oxide transport via ABC system | ATP [cytosol] + H2O [cytosol] + L-Methionine Sulfoxide [extracellular space] => ADP [cytosol] + H+ [cytosol] + L-Methionine Sulfoxide [cytosol] + phosphate [cytosol] | several | - | Vibrio_splendidus_S52_bc47__testmultiplegenomes.RAST.CDS.1763 and (Vibrio_splendidus_S52_bc47__testmultiplegenomes.RAST.CDS.2886 or Vibrio_splendidus_S52_bc47__testmultiplegenomes.RAST.CDS.1762) | -
METSOX2abc: L-methionine R-oxide transport via ABC system | ATP [cytosol] + H2O [cytosol] + L-methionine-R-sulfoxide [extracellular space] => ADP [cytosol] + H+ [cytosol] + L-methionine-R-sulfoxide [cytosol] + phosphate [cytosol] | several | - | Vibrio_splendidus_S52_bc47__testmultiplegenomes.RAST.CDS.1763 and (Vibrio_splendidus_S52_bc47__testmultiplegenomes.RAST.CDS.1762 or Vibrio_splendidus_S52_bc47__testmultiplegenomes.RAST.CDS.2886) | -
MG2abc: magnesium transport via ABC system | ATP [cytosol] + H2O [cytosol] + magnesium [extracellular space] => ADP [cytosol] + H+ [cytosol] + magnesium [cytosol] + phosphate [cytosol] | several | 3.6.3.2 | - | -
MNLpts: mannitol transport via PEP:Pyr PTS | D-Mannitol [extracellular space] + Phosphoenolpyruvate [cytosol] => D-Mannitol 1-phosphate [cytosol] + Pyruvate [cytosol] | several | - | Vibrio_splendidus_S52_bc47__testmultiplegenomes.RAST.CDS.1854 or Vibrio_splendidus_S52_bc47__testmultiplegenomes.RAST.CDS.4214 or Vibrio_splendidus_S52_bc47__testmultiplegenomes.RAST.CDS.4214 or Vibrio_splendidus_S52_bc47__testmultiplegenomes.RAST.CDS.4214 | -
MNt2: manganese transport in via proton symport | H+ [extracellular space] + Mn2+ [extracellular space] => H+ [cytosol] + Mn2+ [cytosol] | several | - | - | -
NACt2r: Nicotinic acid transport by proton symport reversible | H+ [cytosol] + Nicotinate [cytosol] <=> H+ [extracellular space] + Nicotinate [extracellular space] | several | - | - | -
NAt3_1: Sodium Proton Antiporter (H:Na Is 1:1) | H+ [extracellular space] + Sodium [cytosol] <=> H+ [cytosol] + Sodium [extracellular space] | several | - | Vibrio_splendidus_S52_bc47__testmultiplegenomes.RAST.CDS.2559 or Vibrio_splendidus_S52_bc47__testmultiplegenomes.RAST.CDS.1838 or Vibrio_splendidus_S52_bc47__testmultiplegenomes.RAST.CDS.1112 or Vibrio_splendidus_S52_bc47__testmultiplegenomes.RAST.CDS.414 or Vibrio_splendidus_S52_bc47__testmultiplegenomes.RAST.CDS.414 or Vibrio_splendidus_S52_bc47__testmultiplegenomes.RAST.CDS.645 or Vibrio_splendidus_S52_bc47__testmultiplegenomes.RAST.CDS.2985 or Vibrio_splendidus_S52_bc47__testmultiplegenomes.RAST.CDS.207 or Vibrio_splendidus_S52_bc47__testmultiplegenomes.RAST.CDS.209 or Vibrio_splendidus_S52_bc47__testmultiplegenomes.RAST.CDS.206 or Vibrio_splendidus_S52_bc47__testmultiplegenomes.RAST.CDS.208 or Vibrio_splendidus_S52_bc47__testmultiplegenomes.RAST.CDS.584 or Vibrio_splendidus_S52_bc47__testmultiplegenomes.RAST.CDS.1935 or Vibrio_splendidus_S52_bc47__testmultiplegenomes.RAST.CDS.3187 | -
NH4tb: Transport of Ammonium ion | Ammonium [extracellular space] <=> Ammonium [cytosol] | several | - | - | -
NHFRBOr: NADH:flavorubredoxin oxidoreductase, reversible | H+ + NADH + 2 Nitric oxide <=> H2O + Nitrous oxide + NAD+ | cytosol | - | Vibrio_splendidus_S52_bc47__testmultiplegenomes.RAST.CDS.4219 | -
NIabc: nickel transport via ABC system | ATP [cytosol] + H2O [cytosol] + nickel [extracellular space] => ADP [cytosol] + H+ [cytosol] + nickel [cytosol] + phosphate [cytosol] | several | 3.6.3.24 | (Vibrio_splendidus_S52_bc47__testmultiplegenomes.RAST.CDS.4150 or Vibrio_splendidus_S52_bc47__testmultiplegenomes.RAST.CDS.3268 or Vibrio_splendidus_S52_bc47__testmultiplegenomes.RAST.CDS.3269) or Vibrio_splendidus_S52_bc47__testmultiplegenomes.RAST.CDS.3266 or (Vibrio_splendidus_S52_bc47__testmultiplegenomes.RAST.CDS.3265 or Vibrio_splendidus_S52_bc47__testmultiplegenomes.RAST.CDS.1017) | -
NMNP: NMN permease | NMN [extracellular space] => NMN [cytosol] | several | - | Vibrio_splendidus_S52_bc47__testmultiplegenomes.RAST.CDS.2861 | -
O2t5i: O2 transport in via diffusion | O2 [extracellular space] => O2 [cytosol] | several | - | - | -
OCDCAt2: Octadecanoate transport via proton symport | H+ [extracellular space] + octadecanoate (n-C18:0) [extracellular space] => H+ [cytosol] + octadecanoate (n-C18:0) [cytosol] | several | - | Vibrio_splendidus_S52_bc47__testmultiplegenomes.RAST.CDS.198 or Vibrio_splendidus_S52_bc47__testmultiplegenomes.RAST.CDS.197 or Vibrio_splendidus_S52_bc47__testmultiplegenomes.RAST.CDS.4668 or Vibrio_splendidus_S52_bc47__testmultiplegenomes.RAST.CDS.199 or Vibrio_splendidus_S52_bc47__testmultiplegenomes.RAST.CDS.3432 or Vibrio_splendidus_S52_bc47__testmultiplegenomes.RAST.CDS.4437 or Vibrio_splendidus_S52_bc47__testmultiplegenomes.RAST.CDS.3607 or Vibrio_splendidus_S52_bc47__testmultiplegenomes.RAST.CDS.3713 | -
PBt: Lead (Pb+2) ABC transporter | ATP [cytosol] + H2O [cytosol] + Lead [cytosol] => ADP [cytosol] + H+ [cytosol] + Lead [extracellular space] + phosphate [cytosol] | several | - | Vibrio_splendidus_S52_bc47__testmultiplegenomes.RAST.CDS.15 or Vibrio_splendidus_S52_bc47__testmultiplegenomes.RAST.CDS.291 | -
PHEt2r: L-phenylalanine reversible transport via proton symport | H+ [extracellular space] + L-phenylalanine [extracellular space] <=> H+ [cytosol] + L-phenylalanine [cytosol] | several | - | - | -
PIabc: phosphate transport via ABC system | ATP [cytosol] + H2O [cytosol] + phosphate [extracellular space] => ADP [cytosol] + H+ [cytosol] + 2 phosphate [cytosol] | several | 3.6.3.27 | (Vibrio_splendidus_S52_bc47__testmultiplegenomes.RAST.CDS.3835 or Vibrio_splendidus_S52_bc47__testmultiplegenomes.RAST.CDS.475 or Vibrio_splendidus_S52_bc47__testmultiplegenomes.RAST.CDS.4558) or (Vibrio_splendidus_S52_bc47__testmultiplegenomes.RAST.CDS.4559 or Vibrio_splendidus_S52_bc47__testmultiplegenomes.RAST.CDS.472) or (Vibrio_splendidus_S52_bc47__testmultiplegenomes.RAST.CDS.4561 or Vibrio_splendidus_S52_bc47__testmultiplegenomes.RAST.CDS.469) or (Vibrio_splendidus_S52_bc47__testmultiplegenomes.RAST.CDS.2334 or Vibrio_splendidus_S52_bc47__testmultiplegenomes.RAST.CDS.4261) or (Vibrio_splendidus_S52_bc47__testmultiplegenomes.RAST.CDS.4560 or Vibrio_splendidus_S52_bc47__testmultiplegenomes.RAST.CDS.471 or Vibrio_splendidus_S52_bc47__testmultiplegenomes.RAST.CDS.470) | -
PIt6bi: PIt6b irreversible | H+ [extracellular space] + phosphate [extracellular space] => H+ [cytosol] + phosphate [cytosol] | several | - | Vibrio_splendidus_S52_bc47__testmultiplegenomes.RAST.CDS.619 | -
PIt7ir | 3 Sodium [extracellular space] + phosphate [extracellular space] => 3 Sodium [cytosol] + phosphate [cytosol] | several | - | Vibrio_splendidus_S52_bc47__testmultiplegenomes.RAST.CDS.516 | -
PNTOt2: Pantothenate reversible transport via proton symport | H+ [extracellular space] + (R)-Pantothenate [extracellular space] <=> H+ [cytosol] + (R)-Pantothenate [cytosol] | several | - | - | -
PPIt2e: Diphosphate export via proton symport | H+ [cytosol] + Diphosphate [cytosol] => H+ [extracellular space] + Diphosphate [extracellular space] | several | - | Vibrio_splendidus_S52_bc47__testmultiplegenomes.RAST.CDS.619 | -
PPPNt2r: 3-phenylpropionate transport via proton symport, reversible | H+ [extracellular space] + Phenylpropanoate [extracellular space] <=> H+ [cytosol] + Phenylpropanoate [cytosol] | several | - | Vibrio_splendidus_S52_bc47__testmultiplegenomes.RAST.CDS.1235 | -
PROabc: L-proline transport via ABC system | ATP [cytosol] + H2O [cytosol] + L-proline [extracellular space] => ADP [cytosol] + H+ [cytosol] + phosphate [cytosol] + L-proline [cytosol] | several | - | (Vibrio_splendidus_S52_bc47__testmultiplegenomes.RAST.CDS.3032 or Vibrio_splendidus_S52_bc47__testmultiplegenomes.RAST.CDS.2580) or (Vibrio_splendidus_S52_bc47__testmultiplegenomes.RAST.CDS.2579 or Vibrio_splendidus_S52_bc47__testmultiplegenomes.RAST.CDS.3031) or (Vibrio_splendidus_S52_bc47__testmultiplegenomes.RAST.CDS.3030 or Vibrio_splendidus_S52_bc47__testmultiplegenomes.RAST.CDS.2578 or Vibrio_splendidus_S52_bc47__testmultiplegenomes.RAST.CDS.3820) | -
PROt4: Na+/Proline-L Symporter | Sodium [extracellular space] + L-proline [extracellular space] => Sodium [cytosol] + L-proline [cytosol] | several | - | Vibrio_splendidus_S52_bc47__testmultiplegenomes.RAST.CDS.4321 | -
PTRCabc: Putrescine-ABC transport | ATP [cytosol] + H2O [cytosol] + Putrescine [extracellular space] => ADP [cytosol] + H+ [cytosol] + phosphate [cytosol] + Putrescine [cytosol] | several | 3.6.3.31 | Vibrio_splendidus_S52_bc47__testmultiplegenomes.RAST.CDS.2533 or (Vibrio_splendidus_S52_bc47__testmultiplegenomes.RAST.CDS.2534 or Vibrio_splendidus_S52_bc47__testmultiplegenomes.RAST.CDS.2535) or (Vibrio_splendidus_S52_bc47__testmultiplegenomes.RAST.CDS.2531 or Vibrio_splendidus_S52_bc47__testmultiplegenomes.RAST.CDS.4289) or Vibrio_splendidus_S52_bc47__testmultiplegenomes.RAST.CDS.2532 | -
RIBFLVt2r: riboflavin transport in via proton symport reversible | H+ [extracellular space] + Riboflavin [extracellular space] <=> H+ [cytosol] + Riboflavin [cytosol] | several | - | - | -
RIBabc: D-ribose transport via ABC system | ATP [cytosol] + H2O [cytosol] + D-ribose [extracellular space] => ADP [cytosol] + H+ [cytosol] + phosphate [cytosol] + D-ribose [cytosol] | several | 3.6.3.17 | Vibrio_splendidus_S52_bc47__testmultiplegenomes.RAST.CDS.3254 or Vibrio_splendidus_S52_bc47__testmultiplegenomes.RAST.CDS.3253 or Vibrio_splendidus_S52_bc47__testmultiplegenomes.RAST.CDS.3256 or Vibrio_splendidus_S52_bc47__testmultiplegenomes.RAST.CDS.3255 | -
SALCpts: salicin transport via PEP:Pyr PTS | Phosphoenolpyruvate [cytosol] + Salicin [extracellular space] => Pyruvate [cytosol] + Salicin 6-phosphate [cytosol] | several | - | Vibrio_splendidus_S52_bc47__testmultiplegenomes.RAST.CDS.1854 | -
SBTpts: D sorbitol transport via PEPPyr PTS | Phosphoenolpyruvate [cytosol] + D-glucitol [extracellular space] => Pyruvate [cytosol] + D-Sorbitol 6-phosphate [cytosol] | several | - | Vibrio_splendidus_S52_bc47__testmultiplegenomes.RAST.CDS.1854 | -
SERt2r: L-serine reversible transport via proton symport | H+ [extracellular space] + L-serine [extracellular space] <=> H+ [cytosol] + L-serine [cytosol] | several | - | Vibrio_splendidus_S52_bc47__testmultiplegenomes.RAST.CDS.2941 | -
SHEMEabc: Siroheme transport via ABC system | ATP [cytosol] + H2O [cytosol] + Siroheme [extracellular space] => ADP [cytosol] + H+ [cytosol] + phosphate [cytosol] + Siroheme [cytosol] | several | - | - | -
SO4t2: sulfate transport in via proton symport | H+ [extracellular space] + sulfate [extracellular space] <=> H+ [cytosol] + sulfate [cytosol] | several | - | Vibrio_splendidus_S52_bc47__testmultiplegenomes.RAST.CDS.2949 or Vibrio_splendidus_S52_bc47__testmultiplegenomes.RAST.CDS.2047 | -
SPMDabc: spermidine transport via ABC system | ATP [cytosol] + H2O [cytosol] + Spermidine [extracellular space] => ADP [cytosol] + H+ [cytosol] + phosphate [cytosol] + Spermidine [cytosol] | several | 3.6.3.31 | Vibrio_splendidus_S52_bc47__testmultiplegenomes.RAST.CDS.2533 or (Vibrio_splendidus_S52_bc47__testmultiplegenomes.RAST.CDS.2534 or Vibrio_splendidus_S52_bc47__testmultiplegenomes.RAST.CDS.2535) or (Vibrio_splendidus_S52_bc47__testmultiplegenomes.RAST.CDS.2531 or Vibrio_splendidus_S52_bc47__testmultiplegenomes.RAST.CDS.4289) or Vibrio_splendidus_S52_bc47__testmultiplegenomes.RAST.CDS.2532 | -
SUCCt2_3: Succintate transport via proton symport (3 H) | 3 H+ [extracellular space] + Succinate [extracellular space] => 3 H+ [cytosol] + Succinate [cytosol] | several | - | Vibrio_splendidus_S52_bc47__testmultiplegenomes.RAST.CDS.4078 or Vibrio_splendidus_S52_bc47__testmultiplegenomes.RAST.CDS.1254 | -
SUCCt2r: succinate transport via proton symport | H+ [extracellular space] + Succinate [extracellular space] <=> H+ [cytosol] + Succinate [cytosol] | several | - | - | -
SUCpts: sucrose transport via PEP:Pyr PTS | Phosphoenolpyruvate [cytosol] + Sucrose [extracellular space] => Pyruvate [cytosol] + Sucrose 6-phosphate [cytosol] | several | - | Vibrio_splendidus_S52_bc47__testmultiplegenomes.RAST.CDS.4069 or Vibrio_splendidus_S52_bc47__testmultiplegenomes.RAST.CDS.4069 or Vibrio_splendidus_S52_bc47__testmultiplegenomes.RAST.CDS.1854 | -
SULabc: sulfate transport via ABC system | ATP [cytosol] + H2O [cytosol] + sulfate [extracellular space] => ADP [cytosol] + H+ [cytosol] + phosphate [cytosol] + sulfate [cytosol] | several | 3.6.3.25 | Vibrio_splendidus_S52_bc47__testmultiplegenomes.RAST.CDS.1857 | -
THMDt2r: Thymidine Transport in via Proton Symport Reversible | H+ [extracellular space] + Thymidine [extracellular space] <=> H+ [cytosol] + Thymidine [cytosol] | several | - | Vibrio_splendidus_S52_bc47__testmultiplegenomes.RAST.CDS.1657 | -
THMabc: thiamine transport via ABC system | ATP [cytosol] + H2O [cytosol] + Thiamin [extracellular space] => ADP [cytosol] + H+ [cytosol] + phosphate [cytosol] + Thiamin [cytosol] | several | - | Vibrio_splendidus_S52_bc47__testmultiplegenomes.RAST.CDS.1406 and Vibrio_splendidus_S52_bc47__testmultiplegenomes.RAST.CDS.1408 and Vibrio_splendidus_S52_bc47__testmultiplegenomes.RAST.CDS.1407 | -
TREpts: trehalose transport via PEP:Pyr PTS | Phosphoenolpyruvate [cytosol] + Trehalose [extracellular space] => Pyruvate [cytosol] + alpha,alpha-Trehalose 6-phosphate [cytosol] | several | 2.7.1.69 | Vibrio_splendidus_S52_bc47__testmultiplegenomes.RAST.CDS.1768 or Vibrio_splendidus_S52_bc47__testmultiplegenomes.RAST.CDS.1768 or Vibrio_splendidus_S52_bc47__testmultiplegenomes.RAST.CDS.1854 | -
TRPt2r: L-tryptophan reversible transport via proton symport | H+ [extracellular space] + L-tryptophan [extracellular space] <=> H+ [cytosol] + L-tryptophan [cytosol] | several | - | - | -
TTDCAt2: Tetradecanoate transport via proton symport | H+ [extracellular space] + tetradecanoate (n-C14:0) [extracellular space] => H+ [cytosol] + tetradecanoate (n-C14:0) [cytosol] | several | - | Vibrio_splendidus_S52_bc47__testmultiplegenomes.RAST.CDS.3713 or Vibrio_splendidus_S52_bc47__testmultiplegenomes.RAST.CDS.4437 or Vibrio_splendidus_S52_bc47__testmultiplegenomes.RAST.CDS.3432 or Vibrio_splendidus_S52_bc47__testmultiplegenomes.RAST.CDS.199 or Vibrio_splendidus_S52_bc47__testmultiplegenomes.RAST.CDS.3607 or Vibrio_splendidus_S52_bc47__testmultiplegenomes.RAST.CDS.4668 or Vibrio_splendidus_S52_bc47__testmultiplegenomes.RAST.CDS.197 or Vibrio_splendidus_S52_bc47__testmultiplegenomes.RAST.CDS.198 | -
TYRt2r: L-tyrosine reversible transport via proton symport | H+ [extracellular space] + L-tyrosine [extracellular space] <=> H+ [cytosol] + L-tyrosine [cytosol] | several | - | Vibrio_splendidus_S52_bc47__testmultiplegenomes.RAST.CDS.3404 or Vibrio_splendidus_S52_bc47__testmultiplegenomes.RAST.CDS.4021 or Vibrio_splendidus_S52_bc47__testmultiplegenomes.RAST.CDS.2943 | -
URAt2: uracil transport in via proton symport | H+ [extracellular space] + uracil [extracellular space] => H+ [cytosol] + uracil [cytosol] | several | - | Vibrio_splendidus_S52_bc47__testmultiplegenomes.RAST.CDS.1829 or Vibrio_splendidus_S52_bc47__testmultiplegenomes.RAST.CDS.1829 | -
UREAt: Urea Transport via Facilitate Diffusion | Urea [extracellular space] <=> Urea [cytosol] | several | - | Vibrio_splendidus_S52_bc47__testmultiplegenomes.RAST.CDS.4684 | -
URIt2r: Uridine Transport in via Proton Symport Reversible | H+ [extracellular space] + Uridine [extracellular space] <=> H+ [cytosol] + Uridine [cytosol] | several | - | Vibrio_splendidus_S52_bc47__testmultiplegenomes.RAST.CDS.1657 | -
VALt2r: L-valine reversible transport via proton symport | H+ [extracellular space] + L-valine [extracellular space] <=> H+ [cytosol] + L-valine [cytosol] | several | - | - | -
XANt2: xanthine transport in via proton symport | H+ [extracellular space] + Xanthine [extracellular space] => H+ [cytosol] + Xanthine [cytosol] | several | - | Vibrio_splendidus_S52_bc47__testmultiplegenomes.RAST.CDS.80 or Vibrio_splendidus_S52_bc47__testmultiplegenomes.RAST.CDS.4113 | -
r1144: Major Facilitator (Mfs) Tcdb:2.A.18.6.3 | L-glutamate [extracellular space] + Sodium [extracellular space] => L-glutamate [cytosol] + Sodium [cytosol] | several | - | Vibrio_splendidus_S52_bc47__testmultiplegenomes.RAST.CDS.4221 or Vibrio_splendidus_S52_bc47__testmultiplegenomes.RAST.CDS.2163 or Vibrio_splendidus_S52_bc47__testmultiplegenomes.RAST.CDS.2214 or Vibrio_splendidus_S52_bc47__testmultiplegenomes.RAST.CDS.392 | -
Cuabc: Copper transport via ABC system | ATP [cytosol] + Cu2+ [extracellular space] + H2O [cytosol] => ADP [cytosol] + Cu2+ [cytosol] + H+ [cytosol] + phosphate [cytosol] | several | 3.6.3.4 | Vibrio_splendidus_S52_bc47__testmultiplegenomes.RAST.CDS.2522 or Vibrio_splendidus_S52_bc47__testmultiplegenomes.RAST.CDS.291 or Vibrio_splendidus_S52_bc47__testmultiplegenomes.RAST.CDS.15 | -
Cut1: Copper export via ATPase | ATP [cytosol] + Cu2+ [cytosol] + H2O [cytosol] => ADP [cytosol] + Cu2+ [extracellular space] + H+ [cytosol] + phosphate [cytosol] | several | 3.6.3, 3.6.3.4 | Vibrio_splendidus_S52_bc47__testmultiplegenomes.RAST.CDS.15 or Vibrio_splendidus_S52_bc47__testmultiplegenomes.RAST.CDS.291 or Vibrio_splendidus_S52_bc47__testmultiplegenomes.RAST.CDS.2522 | -
FORt2r: formate transport in via proton symport | Formate [extracellular space] + H+ [extracellular space] <=> Formate [cytosol] + H+ [cytosol] | several | - | Vibrio_splendidus_S52_bc47__testmultiplegenomes.RAST.CDS.3417 or Vibrio_splendidus_S52_bc47__testmultiplegenomes.RAST.CDS.3080 | -
OXFOt4: OxalateFormate antiporter | Formate [cytosol] + oxalate(2-) [extracellular space] <=> Formate [extracellular space] + oxalate(2-) [cytosol] | several | - | Vibrio_splendidus_S52_bc47__testmultiplegenomes.RAST.CDS.3201 | -
ILEt2: L isoleucine transport in via proton symport | H+ [extracellular space] + L-isoleucine [extracellular space] => H+ [cytosol] + L-isoleucine [cytosol] | several | - | - | -
ILEt3: L-isoleucine transport out via proton antiport (cytoplasm to extracellular) | H+ [extracellular space] + L-isoleucine [cytosol] => H+ [cytosol] + L-isoleucine [extracellular space] | several | - | Vibrio_splendidus_S52_bc47__testmultiplegenomes.RAST.CDS.4687 | -
LYSabc: L-lysine transport via ABC system | ATP [cytosol] + H2O [cytosol] + L-lysine [extracellular space] => ADP [cytosol] + H+ [cytosol] + L-lysine [cytosol] + phosphate [cytosol] | several | 3.6.3.21 | (Vibrio_splendidus_S52_bc47__testmultiplegenomes.RAST.CDS.2210 or Vibrio_splendidus_S52_bc47__testmultiplegenomes.RAST.CDS.2093) or Vibrio_splendidus_S52_bc47__testmultiplegenomes.RAST.CDS.2095 | -
LYSt3r: L-lysine transport out via proton antiport reversible | H+ [extracellular space] + L-lysine [cytosol] <=> H+ [cytosol] + L-lysine [extracellular space] | several | - | Vibrio_splendidus_S52_bc47__testmultiplegenomes.RAST.CDS.4516 or Vibrio_splendidus_S52_bc47__testmultiplegenomes.RAST.CDS.2401 or Vibrio_splendidus_S52_bc47__testmultiplegenomes.RAST.CDS.187 or Vibrio_splendidus_S52_bc47__testmultiplegenomes.RAST.CDS.84 or Vibrio_splendidus_S52_bc47__testmultiplegenomes.RAST.CDS.4690 or Vibrio_splendidus_S52_bc47__testmultiplegenomes.RAST.CDS.117 or Vibrio_splendidus_S52_bc47__testmultiplegenomes.RAST.CDS.2421 or Vibrio_splendidus_S52_bc47__testmultiplegenomes.RAST.CDS.3638 | -
METabc: L-methionine transport via ABC system | ATP [cytosol] + H2O [cytosol] + L-methionine [extracellular space] => ADP [cytosol] + H+ [cytosol] + L-methionine [cytosol] + phosphate [cytosol] | several | - | (Vibrio_splendidus_S52_bc47__testmultiplegenomes.RAST.CDS.1763 and (Vibrio_splendidus_S52_bc47__testmultiplegenomes.RAST.CDS.1762 or Vibrio_splendidus_S52_bc47__testmultiplegenomes.RAST.CDS.2886)) or Vibrio_splendidus_S52_bc47__testmultiplegenomes.RAST.CDS.1764 | -
METt3r: L-methionine transport out via proton antiport | H+ [extracellular space] + L-methionine [cytosol] <=> H+ [cytosol] + L-methionine [extracellular space] | several | - | Vibrio_splendidus_S52_bc47__testmultiplegenomes.RAST.CDS.4687 | -
METt2: L methionine transport in via proton symport | H+ [extracellular space] + L-methionine [extracellular space] => H+ [cytosol] + L-methionine [cytosol] | several | - | - | -